Cell wall organisation > hemicellulose > heteromannan > biosynthesis > mannan synthase activities
Coffea canephora, MapMan bin assignment (PLAZA 5.0)

Identifier: 21.2.3.1.1
Parent bin: Cell wall organisation > hemicellulose > heteromannan > biosynthesis
Child terms with annotated genes: Cell wall organisation > hemicellulose > heteromannan > biosynthesis > mannan synthase activities > mannan synthase (CSLA) (5); Cell wall organisation > hemicellulose > heteromannan > biosynthesis > mannan synthase activities > mannan synthase (CSLD) (5)

Cell wall organisation > hemicellulose > heteromannan > biosynthesis > mannan synthase activities > mannan synthase (CSLA) (5):
- Cc01_g08230
- Cc01_g09890
- Cc02_g10270
- Cc06_g04240
- Cc06_g05120

Cell wall organisation > hemicellulose > heteromannan > biosynthesis > mannan synthase activities > mannan synthase (CSLD) (5):
Cc02_g17300, Cc03_g07460, Cc03_g16110, Cc08_g03510, Cc09_g10930
